# F1M825
Organism: Rattus norvegicus (translated from human by orthology)
Evidence: text mining, prediction, high-throughput screens or automatic expansion of pathway diagrams; not curated as such by hand
Identifier: F1M825

Text-mined or predicted regulation:
1. Esr1 regulates transcription of F1M825 [HTRIdb, PAZAR, DoRothEA confidence D; PMID 18414489]
2. Transcription factors without a cited paper, each regulates transcription of F1M825: A0A0G2K7Q3, A6HL66, A6ILF7, B0BMU5, Gata1, Gtf2b, Hmbox1, Maff, Mafg, Relb [ReMap, DoRothEA confidence D]; A0A8I5ZMQ8, Egr1, Ets1, Fos, Foxa1, Foxp1, Gata3, Hnf4a, Mitf, Prdm14, Runx1, Tal1, Tfap2c [PAZAR, DoRothEA confidence D]; Ep300, Jun [ENCODE-distal]; Tp53 [ARACNe-GTEx, PAZAR, ReMap, DoRothEA confidence B]